7-cyano-7-deazaguanine biosynthesis in Roseococcus suduntuyensis

Class: Purine metabolism. Proteins placed by automatic annotation (unreviewed entries).

Member: 6-carboxytetrahydropterin synthase (EC 4.1.2.50). Genes: GGQ83_002657 (A0A840ACC1)
  7,8-dihydroneopterin 3'-triphosphate + H2O = 6-carboxy-5,6,7,8-tetrahydropterin + triphosphate + acetaldehyde + 2 H(+) [RHEA:27966]
Member: 7-cyano-7-deazaguanine synthase (EC 6.3.4.20). Genes: queC (GGQ83_001374, A0A840AA01)
  7-carboxy-7-carbaguanine + NH4(+) + 2 ATP = 7-cyano-7-carbaguanine + 2 AMP + 2 diphosphate + 2 H(+) [RHEA:27982]
